AGORA2 Bifidobacterium thermophilum RBL67: Phenylalanine metabolism
Organism: Bifidobacterium thermophilum RBL67
12 reactions and 18 genes.

1. 3-deoxy-D-arabino-heptulosonate 7-phosphate synthetase, EC 4.1.2.15
   D-Erythrose 4-phosphate + Water + Phosphoenolpyruvate → 2-Dehydro-3-deoxy-D-arabino-heptonate 7-phosphate + hydrogenphosphate  (cytosol)
   Genes: unknown gene and (g.31452.CDS.1763 or g.31452.CDS.1480) and unknown gene

2. 3-dehydroquinate synthase, EC 4.2.3.4
   2-Dehydro-3-deoxy-D-arabino-heptonate 7-phosphate → 3-Dehydroquinate + hydrogenphosphate  (cytosol)
   Genes: g.31452.CDS.681

3. 3-dehydroquinate dehydratase, irreversible, EC 4.2.1.10
   3-Dehydroquinate → 3-Dehydroshikimate + Water  (cytosol)
   Genes: g.31452.CDS.519

4. shikimate dehydrogenase, EC 1.1.1.25
   3-Dehydroshikimate + proton + Nicotinamide adenine dinucleotide phosphate - reduced ⇌ Nicotinamide adenine dinucleotide phosphate + Shikimate  (cytosol)
   Genes: g.31452.CDS.1559

5. shikimate kinase, EC 2.7.1.71
   ATP + Shikimate → ADP + proton + Shikimate 5-phosphate  (cytosol)
   Genes: 1254439.12.958_1.peg

6. 3-phosphoshikimate 1-carboxyvinyltransferase, EC 2.5.1.19
   Phosphoenolpyruvate + Shikimate 5-phosphate ⇌ 5-O-(1-Carboxyvinyl)-3-phosphoshikimate + hydrogenphosphate  (cytosol)
   Genes: 1254439.12.888.peg

7. chorismate synthase, EC 4.2.3.5
   5-O-(1-Carboxyvinyl)-3-phosphoshikimate → chorismate + hydrogenphosphate  (cytosol)
   Genes: 1254439.12.957_9.peg

8. chorismate mutase, EC 5.4.99.5
   chorismate → Prephenate  (cytosol)
   Genes: 1254439.12.1570_10.peg

9. L-arogenate:2-oxoglutarate aminotransferase, EC 2.6.1.57
   L-Arogenate + Oxaloacetate ⇌ L-aspartate + Prephenate  (cytosol)
   Genes: 1254439.12.1064_21.peg or 1254439.12.1462_17.peg or 1254439.12.1521_21.peg or 1254439.12.340_21.peg or 1254439.12.526_21.peg or 1254439.12.588_20.peg or 1254439.12.66_21.peg

10. prephenate dehydratase, EC 4.2.1.51
   proton + Prephenate → Carbon dioxide + Water + keto-phenylpyruvate  (cytosol)
   Genes: 1254439.12.681_13.peg

11. Phenylalanine Transaminase, EC 2.6.1.1, 2.6.1.42, 2.6.1.5, 2.6.1.57, 2.6.1.58, 2.6.1.9
   2-Oxoglutarate + L-phenylalanine ⇌ L-glutamate + keto-phenylpyruvate  (cytosol)
   Genes: 1254439.12.1064_21.peg or 1254439.12.1462_17.peg or 1254439.12.1521_21.peg or 1254439.12.340_21.peg or 1254439.12.526_21.peg or 1254439.12.588_20.peg or 1254439.12.66_21.peg

12. L-Phenylalanine Carboxy-Lyase, EC 4.1.1.28, 4.1.1.53
   proton + L-phenylalanine → Carbon dioxide + 2-phenylethanamine  (cytosol)
   Genes: g.31452.CDS.128

Genes: 1254439.12.1570_10.peg, 1254439.12.957_9.peg, g.31452.CDS.1763, g.31452.CDS.1480, g.31452.CDS.681, g.31452.CDS.519, 1254439.12.1064_21.peg, 1254439.12.1462_17.peg, 1254439.12.1521_21.peg, 1254439.12.340_21.peg, 1254439.12.526_21.peg, 1254439.12.588_20.peg, 1254439.12.66_21.peg, g.31452.CDS.128, 1254439.12.681_13.peg, 1254439.12.888.peg, g.31452.CDS.1559, 1254439.12.958_1.peg